# Mycolic acid biosynthesis - Pantoea eucrina
KEGG pathway per00074
Organism: Pantoea eucrina (Prokaryotes > Bacteria > Enterobacteria > Pantoea)
Projected from a reference pathway through KEGG orthologs, so not all of it need apply to this organism.
Class: Metabolism > Lipid metabolism

Reactions:
  Malonyl-CoA + Acyl-carrier protein => Malonyl-[acyl-carrier protein]. Malonyl-CoA + Acyl-carrier protein <=> CoA + Malonyl-[acyl-carrier protein] (R01626, EC 2.3.1.39). Catalysed by [acyl-carrier-protein] S-malonyltransferase: fabD (LAC65_06130).
  Apo-[acyl-carrier protein] => Acyl-carrier protein. CoA + Apo-[acyl-carrier protein] <=> Adenosine 3',5'-bisphosphate + Acyl-carrier protein (R01625, EC 2.7.8.7). Catalysed by holo-[acyl-carrier protein] synthase: acpS (LAC65_12025).

Other genes on the map:
  acpP (LAC65_06140): acyl carrier protein [K02078]
